Lipoprotein biosynthesis (N-acyl transfer) in Crinalium epipsammum PCC 9333

Class: Protein modification. Proteins placed by automatic annotation (unreviewed entries).

Member: apolipoprotein N-acyltransferase (EC 2.3.1.269). Genes: lnt (Cri9333_1021, K9VXQ5)
  N-terminal S-1,2-diacyl-sn-glyceryl-L-cysteinyl-[lipoprotein] + a glycerophospholipid = N-acyl-S-1,2-diacyl-sn-glyceryl-L-cysteinyl-[lipoprotein] + a 2-acyl-sn-glycero-3-phospholipid + H(+) [RHEA:48228]
